# RNA processing > messenger ribonucleoparticle (mRNP) export > mRNP remodeling > ATP-dependent helicase (DBP5/LOS4)

Organism: Zea mays
Source: MapMan bin assignment (PLAZA 5.0)

Genes assigned to this bin (1):
- LOC100193503 (DEAD-box ATP-dependent RNA helicase 38)

Identifier: 16.10.3.1
Parent bin: RNA processing > messenger ribonucleoparticle (mRNP) export > mRNP remodeling
